Nitrotoluene degradation - Shewanella eurypsychrophilus
KEGG pathway seur00633
Organism: Shewanella eurypsychrophilus (Prokaryotes > Bacteria > other Gammaproteobacteria > Shewanella)
Projected from a reference pathway through KEGG orthologs, so not all of it need apply to this organism.
Class: Metabolism > Xenobiotics biodegradation and metabolism

## Reactions
- Trinitrotoluene => 4-Hydroxylamino-2,6-dinitrotoluene. Trinitrotoluene + 2 NADPH + 2 H+ <=> 4-Hydroxylamino-2,6-dinitrotoluene + 2 NADP+ + H2O (R08014, EC 1.-.-.-). Catalysed by N-ethylmaleimide reductase: FM038_002900, FM038_007915, FM038_007920, FM038_020175.
- Trinitrotoluene => 4-Hydroxylamino-2,6-dinitrotoluene. Trinitrotoluene + 2 NADH + 2 H+ <=> 4-Hydroxylamino-2,6-dinitrotoluene + 2 NAD+ + H2O (R08017, EC 1.-.-.-). Catalysed by N-ethylmaleimide reductase: FM038_002900, FM038_007915, FM038_007920, FM038_020175.
- Trinitrotoluene => 2-Hydroxylamino-4,6-dinitrotoluene. Trinitrotoluene + 2 NADH + 2 H+ <=> 2-Hydroxylamino-4,6-dinitrotoluene + 2 NAD+ + H2O (R08042, EC 1.-.-.-). Catalysed by N-ethylmaleimide reductase: FM038_002900, FM038_007915, FM038_007920, FM038_020175.
